Organism: Homo sapiens
Source: HumanCyc 17.1
This pathway was predicted computationally in this organism.

Reactions in order:
1. H2O + L-methionine + ATP => diphosphate + phosphate + S-adenosyl-L-methionine (EC 2.5.1.6)
   enzyme: Methionine adenosyltransferase 2 subunit beta, encoded by MAT2B
   enzyme: S-adenosylmethionine synthetase isoform type-1, encoded by MAT1A
   enzyme: S-adenosylmethionine synthetase isoform type-2, encoded by MAT2A

Genes (3): MAT2B, MAT1A, MAT2A

This is the pathway S-adenosyl-L-methionine biosynthesis

Identifier: SAM-PWY
Synonyms: S-adenosylmethionine biosynthesis
Pathway class: S-adenosyl-L-methionine Biosynthesis
Evidence: computational
